Organism: Chondrus crispus
Source: MapMan bin assignment (Mercator4 X4, Ensembl Plants 39)

Genes assigned to this bin (1):
- psb30 (photosystem II protein psb30)

MapMan bin: Photosynthesis > photophosphorylation > photosystem II > assembly and maintenance > Psb30 protein
Identifier: 1.1.1.3.12
Parent bin: Photosynthesis > photophosphorylation > photosystem II > assembly and maintenance
